2699836.3 (emmamglass/ProbioticsAndWomensHealth): Amino sugar and nucleotide sugar metabolism
Organism: Staphylococcus roterodami
18 reactions and 23 genes.
The model file names no subsystems; reactions are grouped by the subsystem or pathway that their identifiers have in BiGG, VMH, KEGG or MetaCyc, so a group may be only a fragment of its pathway.
Gene identifiers with a prefix, such as suh:SAMSHR1132_06830, appear to be sequence matches in KEGG and can belong to other species.

1. UDP-N-acetylmuramate:NADP+ oxidoreductase (rxn02285_c), EC 1.1.1.158, 1.3.1.98
   NADP + UDP-MurNAc <-> NADPH + H+ + UDP-N-acetylglucosamine enolpyruvate  (cytosol)
   Genes: suh:SAMSHR1132_06830

2. UDP-N-acetylmuramate:NADP+ oxidoreductase (rxn02284_c), EC 1.1.1.158, 1.3.1.98
   UDP-MurNAc + NAD <-> NADH + H+ + UDP-N-acetylglucosamine enolpyruvate  (cytosol)
   Genes: suh:SAMSHR1132_06830

3. Protein-N(pai)-phosphohistidine:sugar N(pai)-phosphotransferase (rxn15746_c), EC 2.7.1.69
   N-Acetylmuramate + Protein N-pros-phosphohistidine <-> Protein histidine + 2-acetamido-3-O-[(1R)-1-carboxylatoethyl]-2-deoxy-6-O-phosphonato-beta-D-glucopyranose  (cytosol)
   Genes: skl:C7J89_08680 or suh:SAMSHR1132_12640

4. Protein-N(pai)-phosphohistidine:sugar N(pai)-phosphotransferase (rxn15535_c), EC 2.7.1.69
   N-Acetyl-beta-D-glucosamine + Protein N-pros-phosphohistidine <-> N-Acetyl-D-glucosamine 6-phosphate + Protein histidine  (cytosol)
   Genes: suh:SAMSHR1132_15760

5. N-Acetylmuramate 6-Phosphate Hydro-Lyase (N-Acetyl-D-Glucosamine 6-Phosphate Forming) (rxn15745_c), EC 4.2.1.126
   2-acetamido-3-O-[(1R)-1-carboxylatoethyl]-2-deoxy-6-O-phosphonato-beta-D-glucopyranose + H2O <-> D-Lactate + N-Acetyl-D-glucosamine 6-phosphate  (cytosol)
   Genes: suh:SAMSHR1132_01660

6. N-Acetyl-D-glucosamine 6-phosphate 2-epimerase (rxn01506_c), EC 5.1.3.9
   N-Acetyl-D-glucosamine 6-phosphate <-> N-Acetylmannosamine 6-phosphate  (cytosol)
   Genes: suh:SAMSHR1132_02920

7. N-Acetyl-D-glucosamine-6-phosphate amidohydrolase (rxn01484_c), EC 3.5.1.25
   H2O + N-Acetyl-D-glucosamine 6-phosphate <-> Acetate + D-Glucosamine phosphate  (cytosol)
   Genes: suh:SAMSHR1132_06460

8. Glucosamine-Phosphate N-Acetyltransferase (rxn33205_c), EC 2.3.1.4
   D-Glucosamine phosphate + Acetyl-CoA -> N-Acetyl-D-glucosamine 6-phosphate + CoA + H+  (cytosol)
   Genes: nir:NSED_02720

9. D-Glucosamine-6-Phosphate Aminohydrolase (Ketol Isomerizing) (rxn15061_c), EC 3.5.99.6
   H2O + D-Glucosamine phosphate <-> NH3 + 6-O-phosphonato-beta-D-fructofuranose  (cytosol)
   Genes: sbac:BVH56_02370 or suf:SARLGA251_05050

10. Phosphoglucosamine Mutase (rxn32450_c), EC 5.4.2.10
   D-Glucosamine phosphate <-> D-Glucosamine1-phosphate  (cytosol)
   Genes: suh:SAMSHR1132_19930

11. Glucosamine-1-Phosphate N-Acetyltransferase (rxn30020_c), EC 2.3.1.157
   Acetyl-CoA + D-Glucosamine1-phosphate -> CoA + H+ + N-Acetyl-D-glucosamine1-phosphate  (cytosol)
   Genes: suh:SAMSHR1132_04430

12. Udp-N-Acetylglucosamine Diphosphorylase (rxn30068_c), EC 2.7.7.23
   N-Acetyl-D-glucosamine1-phosphate + UTP <-> PPi + UDP-N-acetylglucosamine  (cytosol)
   Genes: pms:KNP414_07031 or suh:SAMSHR1132_04430

13. UDP-N-acetyl-D-glucosamine 2-epimerase (rxn00297_c), EC 5.1.3.14
   UDP-N-acetylglucosamine <-> UDP-N-acetyl-D-mannosamine  (cytosol)
   Genes: suh:SAMSHR1132_01380 or suh:SAMSHR1132_19340 or aem:CK911_10465

14. UDP-N-acetyl-D-mannosamine:NAD+ 1-oxidoreductase (rxn02377_c), EC 1.1.1.-, 1.1.1.336
   H2O + 2 NAD + UDP-N-acetyl-D-mannosamine <-> UDP-N-acetyl-D-mannosaminouronate + 2 NADH + 3 H+  (cytosol)
   Genes: suh:SAMSHR1132_01370

15. Phosphoenolpyruvate:Udp-N-Acetyl-D-Glucosamine 1-Carboxyvinyl-Transferase (rxn00461_c), EC 2.5.1.7
   UDP-N-acetylglucosamine + Phosphoenolpyruvate -> UDP-N-acetylglucosamine enolpyruvate + Phosphate  (cytosol)
   Genes: suh:SAMSHR1132_19470 or suh:SAMSHR1132_19230

16. Udp-N-Acetylglucosamine Hydro-Lyase (Inverting; Udp-2-Acetamido-2,6-Dideoxy-Beta-L-Arabino-Hexos-4-Ulose-Forming) (rxn16543_c), EC 4.2.1.115
   UDP-N-acetylglucosamine -> UDP-2-acetamido-2,6-dideoxy-beta-L-arabino-4-hexulose + H2O  (cytosol)
   Genes: suh:SAMSHR1132_01270 or gtm:GT3921_03440

17. Udp-4-Deoxy-4-Formamido-L-Arabinose:Undecaprenyl-Phosphate 4-Deoxy-4-Formamido-L-Arabinosyltransferase (rxn07476_c), EC 2.4.2.-, 2.7.8.30
   UDP-L-Ara4FN + H+ + Undecaprenylphosphate <-> Undecaprenyl phosphate alpha-L-Ara4FN + UDP  (cytosol)
   Genes: dav:DESACE_07045

18. N-Acetylneuraminate pyruvate-lyase (N-acetyl-D-mannosamine-forming) (rxn15267_c), EC 4.1.3.3
   5-acetamido-3,5-dideoxy-D-glycero-beta-D-galacto-non-2-ulopyranosonate <-> N-Acetyl-D-mannosamine + Pyruvate  (cytosol)
   Genes: suh:SAMSHR1132_02890

Genes: nir:NSED_02720, suh:SAMSHR1132_01380, suh:SAMSHR1132_19340, aem:CK911_10465, suh:SAMSHR1132_19470, suh:SAMSHR1132_19230, sbac:BVH56_02370, suf:SARLGA251_05050, pms:KNP414_07031, suh:SAMSHR1132_04430, suh:SAMSHR1132_19930, suh:SAMSHR1132_06830, suh:SAMSHR1132_01270, gtm:GT3921_03440, suh:SAMSHR1132_01660, suh:SAMSHR1132_02920, skl:C7J89_08680, suh:SAMSHR1132_12640, dav:DESACE_07045, suh:SAMSHR1132_06460, suh:SAMSHR1132_15760, suh:SAMSHR1132_02890, suh:SAMSHR1132_01370